Purine nucleoside salvage in Pyxidicoccus fallax

Class: Purine metabolism. Proteins placed by automatic annotation (unreviewed entries).

Member: purine-nucleoside phosphorylase (EC 2.4.2.1). Genes: HG543_49485 (A0A848LZ11)
  a purine D-ribonucleoside + phosphate = a purine nucleobase + alpha-D-ribose 1-phosphate [RHEA:19805]
